A KEGG organism pathway
Organism: Osmia bicornis bicornis (red mason bee) (Eukaryotes > Animals > Insects > Hymenoptera)
Projected from a reference pathway through KEGG orthologs, so not all of it need apply to this organism.

Reaction sequence 1
(1) L-Glutamate => gamma-L-Glutamyl-L-cysteine. ATP + L-Glutamate + L-Cysteine <=> ADP + Orthophosphate + gamma-L-Glutamyl-L-cysteine (R00894, EC 6.3.2.2). Catalysed by glutamate---cysteine ligase catalytic subunit: Gclc (114874926); glutamate---cysteine ligase regulatory subunit: Gclm (114877513).
(2) gamma-L-Glutamyl-L-cysteine => Glutathione. ATP + gamma-L-Glutamyl-L-cysteine + Glycine <=> ADP + Orthophosphate + Glutathione (R00497, EC 6.3.2.3). Catalysed by glutathione synthase: 114873163, 114879411.

Further reactions
* gamma-L-Glutamyl-L-cysteine => L-Cysteine + 5-Oxoproline. gamma-L-Glutamyl-L-cysteine <=> 5-Oxoproline + L-Cysteine (R02743, EC 4.3.2.9). Catalysed by gamma-glutamylcyclotransferase: 114876242.
* 5-Oxoproline => L-Glutamate. ATP + 5-Oxoproline + 2 H2O <=> ADP + Orthophosphate + L-Glutamate (R00251, EC 3.5.2.9). Catalysed by 5-oxoprolinase (ATP-hydrolysing): 114871665.
* Glutathione => Cys-Gly + L-Glutamate. Glutathione + H2O <=> Cys-Gly + L-Glutamate (R00494, EC 3.4.19.13). Catalysed by gamma-glutamyltranspeptidase / glutathione hydrolase / leukotriene-C4 hydrolase: 114878747, 114879169.
* Cys-Gly => Glycine + L-Cysteine. Cys-Gly + H2O <=> L-Cysteine + Glycine (R00899, EC 3.4.11.1, 3.4.11.2). Catalysed by leucyl aminopeptidase: 114879010; aminopeptidase N: superdeath (114871482), 114871536, 114871537, 114871538, 114872235, 114881756.
* Glutathione + L-Amino acid => (5-L-Glutamyl)-L-amino acid + Cys-Gly. Glutathione + L-Amino acid <=> Cys-Gly + (5-L-Glutamyl)-L-amino acid (R01262, EC 2.3.2.2). Catalysed by gamma-glutamyltranspeptidase / glutathione hydrolase / leukotriene-C4 hydrolase: 114878747, 114879169.
* (5-L-Glutamyl)-L-amino acid <=> 5-Oxoproline + L-Amino acid (R03749, EC 4.3.2.9). Catalysed by gamma-glutamylcyclotransferase: 114876242.
* Glutathione => Glutathione disulfide. Insulin + 2 Glutathione <=> Reduced insulin + Glutathione disulfide (R02824, EC 1.8.4.2). Catalysed by protein-disulfide reductase (glutathione): 114871124.
* Glutathione => Glutathione disulfide. Lipid hydroperoxide + 2 Glutathione <=> Lipid + Glutathione disulfide + 2 H2O (R03167, EC 1.11.1.12). Catalysed by phospholipid-hydroperoxide glutathione peroxidase: 114877693.
* RX + Glutathione => R-S-Glutathione. RX + Glutathione <=> Halide + R-S-Glutathione (R03522, EC 2.5.1.18). Catalysed by glutathione S-transferase: 114871116, 114872582, 114872800, 114874449, 114874450, 114874451, 114878535, 114882115, 114882731; prostaglandin-H2 D-isomerase / glutathione transferase: GstS4 (114872487), 114878716.
* R-S-Glutathione => R-S-Cysteinylglycine + L-Glutamate. R-S-Glutathione + H2O <=> R-S-Cysteinylglycine + L-Glutamate (R03916, EC 2.3.2.2). Catalysed by gamma-glutamyltranspeptidase / glutathione hydrolase / leukotriene-C4 hydrolase: 114878747, 114879169.
* R-S-Cysteinylglycine => S-Substituted L-cysteine + Glycine. R-S-Cysteinylglycine + H2O <=> S-Substituted L-cysteine + Glycine (R04951, EC 3.4.11.1, 3.4.11.2). Catalysed by leucyl aminopeptidase: 114879010; aminopeptidase N: superdeath, 114871536, 114871537, 114871538, 114872235, 114881756.
* Glutathione => Glutathione disulfide. Protein dithiol + Glutathione disulfide <=> Protein disulfide + 2 Glutathione (R03915, EC 1.8.4.2). Catalysed by protein-disulfide reductase (glutathione): 114871124.
* Glutathione <=> Cys-Gly + 5-Oxoproline (R11861, EC 4.3.2.7). Catalysed by glutathione-specific gamma-glutamylcyclotransferase: 114873927, 114875791.
* Glutathione => Glutathione disulfide. 2 Glutathione + ROOH <=> Glutathione disulfide + H2O + ROH (R12578, EC 1.11.1.27). Catalysed by peroxiredoxin 6: 114883066, Prx6a (114883074).
* Spermidine => Spermine. S-Adenosylmethioninamine + Spermidine <=> 5'-Methylthioadenosine + Spermine (R02869, EC 2.5.1.22). Catalysed by spermine synthase: Sms (114878120).
* Tryparedoxin => Tryparedoxin disulfide. 2'-Deoxyribonucleoside diphosphate + Tryparedoxin disulfide + H2O <=> Ribonucleoside diphosphate + Tryparedoxin (R08363, EC 1.17.4.1). Catalysed by ribonucleoside-diphosphate reductase subunit M1: 114876318, RnrL (114876477); ribonucleoside-diphosphate reductase subunit M2: RnrS (114877407).
* Trypanothione => Trypanothione disulfide. 2'-Deoxyribonucleoside diphosphate + Trypanothione disulfide + H2O <=> Ribonucleoside diphosphate + Trypanothione (R08364, EC 1.17.4.1). Catalysed by ribonucleoside-diphosphate reductase subunit M1: 114876318, RnrL; ribonucleoside-diphosphate reductase subunit M2: RnrS.
* NADP+ => NADPH. Isocitrate + NADP+ <=> 2-Oxoglutarate + CO2 + NADPH + H+ (R00267, EC 1.1.1.42). Catalysed by isocitrate dehydrogenase: Idh (114879212).
* NADP+ => NADPH. 6-Phospho-D-gluconate + NADP+ <=> D-Ribulose 5-phosphate + CO2 + NADPH + H+ (R01528, EC 1.1.1.44). Catalysed by 6-phosphogluconate dehydrogenase: Pgd (114872031).
* NADP+ => NADPH. beta-D-Glucose 6-phosphate + NADP+ <=> D-Glucono-1,5-lactone 6-phosphate + NADPH + H+ (R02736, EC 1.1.1.363, 1.1.1.49). Catalysed by glucose-6-phosphate 1-dehydrogenase: Zw (114870968).
* L-Ornithine => Putrescine. L-Ornithine <=> Putrescine + CO2 (R00670, EC 4.1.1.17). Catalysed by ornithine decarboxylase: 114873067, 114877511.
* Putrescine => Spermidine. S-Adenosylmethioninamine + Putrescine <=> 5'-Methylthioadenosine + Spermidine (R01920, EC 2.5.1.16). Catalysed by spermidine synthase: SpdS (114875917).
* Cadaverine => Aminopropylcadaverine. S-Adenosylmethioninamine + Cadaverine <=> 5'-Methylthioadenosine + Aminopropylcadaverine (R08359, EC 2.5.1.16). Catalysed by spermidine synthase: SpdS.

Name of this pathway: Glutathione metabolism - Osmia bicornis bicornis (red mason bee)
KEGG pathway obb00480
Class: Metabolism > Metabolism of other amino acids

Modules complete in this genome
* Glutathione biosynthesis, glutamate => glutathione (M00118)
